KBase model GCF_000306765.2: Synthesis and degradation of ketone bodies
Organism: Haloferax mediterranei ATCC 33500
3 reactions and 4 genes.
The model file names no subsystems; reactions are grouped by the subsystem or pathway that their identifiers have in BiGG, VMH, KEGG or MetaCyc, so a group may be only a fragment of its pathway.

reaction | equation | compartment | EC | gene rule | PMID
(R)-3-Hydroxybutanoate:NAD+ oxidoreductase | NAD + (R)-3-Hydroxybutanoate <=> NADH + H+ + Acetoacetate | cytosol | 1.1.1.30 | HFX_RS18860 | -
(S)-3-hydroxy-3-methylglutaryl-CoA acetoacetate-lyase (acetyl-CoA-forming) | HMG-CoA <=> Acetyl-CoA + Acetoacetate | cytosol | 4.1.3.4 | HFX_RS07420 | -
acetyl-CoA:acetoacetyl-CoA C-acetyltransferase (thioester-hydrolysing, carboxymethyl-forming) | H2O + Acetyl-CoA + Acetoacetyl-CoA => CoA + H+ + HMG-CoA | cytosol | 2.3.3.10, 4.1.3.5 | hmgB [HFX_RS11405] and HFX_RS18405 | -